Homologous recombination - Eucyclogobius newberryi (tidewater goby)
KEGG pathway eny03440
Organism: Eucyclogobius newberryi (tidewater goby) (Eukaryotes > Animals > Fishes > other Teleostei)
Derived from the reference map by orthology, which does not show that the pathway is active here.
Class: Genetic Information Processing > Replication and repair

Homologous recombination (HR) is essential for the accurate repair of DNA double-strand breaks (DSBs), potentially lethal lesions. HR takes place in the late S-G2 phase of the cell cycle and involves the generation of a single-stranded region of DNA, followed by strand invasion, formation of a Holliday junction, DNA synthesis using the intact strand as a template, branch migration and resolution. It is investigated that RecA/Rad51 family proteins play a central role. The breast cancer susceptibility protein Brca2 and the RecQ helicase BLM (Bloom syndrome mutated) are tumor suppressors that maintain genome integrity, at least in part, through HR.

## Interactions and regulation (reference wiring, genes placed by orthology)
* atm phosphorylates 140369166 [BRCA1].
* 140369166 [BRCA1] binds brip1, bard1 and abraxas1.
* 140369166 [BRCA1] is linked to sem1 (relation type not given).
* brip1 binds topbp1.
* rad50 binds mre11a.
* rad50 is linked to nbn (relation type not given).
* babam1 binds babam2, brcc3 and abraxas1.

## Genes
* pnpt1 (140351076): polyribonucleotide nucleotidyltransferase [K00962; EC 2.7.7.8]
* cdk1 (140350863): cyclin-dependent kinase 1 [K02087; EC 2.7.11.22, 2.7.11.23]
* 140365954: cyclin-dependent kinase 2 [K02206; EC 2.7.11.22]
* mcm5 (140358568): DNA replication licensing factor MCM5 [K02209; EC 5.6.2.3]
* mcm7 (140348586): DNA replication licensing factor MCM7 [K02210; EC 5.6.2.3]
* mcm4 (140356584): DNA replication licensing factor MCM4 [K02212; EC 5.6.2.3]
* chek1 (140360341): serine/threonine-protein kinase CHEK1 [K02216; EC 2.7.11.1]
* pold1 (140357977): DNA polymerase delta subunit 1 [K02327; EC 2.7.7.7]
* pold2 (140346447): DNA polymerase delta subunit 2 [K02328]
* mcm2 (140365364): DNA replication licensing factor MCM2 [K02540; EC 5.6.2.3]
* mcm3 (140359029): DNA replication licensing factor MCM3 [K02541; EC 5.6.2.3]
* mcm6 (140356240): DNA replication licensing factor MCM6 [K02542; EC 5.6.2.3]
* rad1 (140366955): cell cycle checkpoint protein [K02830; EC 3.1.11.2]
* ssbp1 (140367236): single-strand DNA-binding protein [K03111]
* top3b (140346737): DNA topoisomerase III [K03165; EC 5.6.2.1]
* top3a (140358724): DNA topoisomerase III [K03165; EC 5.6.2.1]
* pold3 (140355890): DNA polymerase delta subunit 3 [K03504]
* pold4 (140377556): DNA polymerase delta subunit 4 [K03505]
* tp53 (140371935): tumor protein p53 [K04451]
* rad51 (140364900): DNA repair protein RAD51 [K04482]
* atm (140374370): serine-protein kinase ATM [K04728; EC 2.7.11.1]
* atr (140370259): serine/threonine-protein kinase ATR [K06640; EC 2.7.11.1]
* chek2 (140346747): serine/threonine-protein kinase CHEK2 [K06641; EC 2.7.11.1]
* rad17 (140346588): cell cycle checkpoint protein [K06662]
* 140360558: replication factor A1 [K07466]
* rpa1 (140380107): replication factor A1 [K07466]
* mlh1 (140351331): DNA mismatch repair protein MLH1 [K08734]
* msh6 (140351205): DNA mismatch repair protein MSH6 [K08737]
* mus81 (140372074): crossover junction endonuclease MUS81 [K08991; EC 3.1.22.-]
* slx4 (140377080): structure-specific endonuclease subunit SLX4 (BTB/POZ domain-containing protein 12) [K10484]
* ube2na (140348924): ubiquitin-conjugating enzyme E2 N [K10580; EC 2.3.2.23]
* ube2nb (140368063): ubiquitin-conjugating enzyme E2 N [K10580; EC 2.3.2.23]
* herc2 (140353637): E3 ubiquitin-protein ligase HERC2 [K10595; EC 2.3.2.26]
* 140369166: breast cancer type 1 susceptibility protein [K10605; EC 2.3.2.27]
* rad18 (140365670): E3 ubiquitin-protein ligase RAD18 [K10627; EC 2.3.2.27]
* bard1 (140359852): BRCA1-associated RING domain protein 1 [K10683]
* ube2v2 (140356586): ubiquitin-conjugating enzyme E2 variant [K10704]
* ube2v1 (140362930): ubiquitin-conjugating enzyme E2 variant [K10704]
* 140365436: ubiquitin-conjugating enzyme E2 variant [K10704]
* topbp1 (140364747): topoisomerase (DNA) II binding protein 1 [K10728]
* recql4 (140361967): ATP-dependent DNA helicase Q4 [K10730; EC 5.6.2.4]
* 140361382: replication factor A2 [K10739]
* rpa2 (140373796): replication factor A2 [K10739]
* rpa3 (140361378): replication factor A3 [K10740]
* dna2 (140381402): DNA replication ATP-dependent helicase/nuclease Dna2 [K10742; EC 5.6.2.3, 3.1.-.-]
* exo1 (140350829): exonuclease 1 [K10746; EC 3.1.-.-]
* lig1 (140355934): DNA ligase 1 [K10747; EC 6.5.1.1, 6.5.1.6, 6.5.1.7]
* mre11a (140377752): double-strand break repair protein MRE11 [K10865]
* rad50 (140360500): DNA repair protein RAD50 [K10866; EC 3.6.-.-]
* nbn (140373521): nibrin [K10867]
* rad51c (140363068): RAD51-like protein 2 [K10870]
* rad51d (140370068): RAD51-like protein 3 [K10871]
* rad54l (140374753): DNA repair and recombination protein RAD54 and RAD54-like protein [K10875; EC 5.6.2.-]
* rad54b (140373535): DNA repair and recombination protein RAD54B [K10877; EC 5.6.2.-]
* 140346167: DNA-repair protein XRCC2 [K10879]
* xrcc2 (140364913): DNA-repair protein XRCC2 [K10879]
* xrcc3 (140369368): DNA-repair protein XRCC3 [K10880]
* sem1 (140361369): 26 proteasome complex subunit DSS1 [K10881]
* fancm (140371096): fanconi anemia group M protein [K10896]
* blm (140348851): bloom syndrome protein [K10901; EC 5.6.2.4]
* recql5 (140357946): ATP-dependent DNA helicase Q5 [K10902; EC 5.6.2.4]
* atrip (140346543): ATR interacting protein [K10905]
* 140346051: RecQ-mediated genome instability protein 1 [K10990]
* rmi1 (140347151): RecQ-mediated genome instability protein 1 [K10990]
* rad9a (140352892): cell cycle checkpoint control protein RAD9A [K10994; EC 3.1.11.2]
* h2az2a (140347160): histone H2A.V [K11251]
* 140360333: histone H2A-like [K11251]
* 140374716: histone H2A-like [K11251]
* pds5b (140360597): sister chromatid cohesion protein PDS5 [K11267]
* pds5a (140378098): sister chromatid cohesion protein PDS5 [K11267]
* 140360261: histone H1-like [K11275]
* 140360309: histone H1-like [K11275]
* 140376555: histone H1-like [K11275]
* 140376562: histone H1-like [K11275]
* 140376564: histone H1-like [K11275]
* 140376571: histone H1-like [K11275]
* 140376587: histone H1-like [K11275]
* 140376595: histone H1-like [K11275]
* brcc3 (140367936): BRCA1/BRCA2-containing complex subunit 3 [K11864; EC 3.4.19.-]
* babam2 (140370758): BRCA1-A complex subunit BRE [K12173]
* slx1b (140371491): structure-specific endonuclease subunit SLX1 [K15078; EC 3.6.1.-]
* pif1 (140356689): ATP-dependent DNA helicase PIF1 [K15255; EC 5.6.2.3]
* gen1 (140358353): holliday junction resolvase GEN1/YEN1 [K15338; EC 3.1.-.-]
* brip1 (140370137): fanconi anemia group J protein [K15362; EC 5.6.2.3]
* rmi2 (140358294): RecQ-mediated genome instability protein 2 [K15365]
* pias4a (140353551): E3 SUMO-protein ligase PIAS4 [K16065; EC 2.3.2.27]
* sycp3 (140360524): (RefSeq) synaptonemal complex protein 3 [K19528]
* 140364364: synaptonemal complex protein 3-like isoform X1 [K19528]
* abraxas1 (140367609): BRCA1-A complex subunit Abraxas [K20774]
* babam1 (140354239): BRISC and BRCA1-A complex member 1 [K20776]
* nsmce2 (140373550): E3 SUMO-protein ligase NSE2 [K22756; EC 2.3.2.-]
* fignl1 (140351598): fidgetin-like protein 1 [K22766; EC 5.6.2.-]
* smc5 (140363493): structural maintenance of chromosomes protein 5 [K22803]
* smc6 (140351470): structural maintenance of chromosomes protein 6 [K22804]
* smc6 (140370097): structural maintenance of chromosomes protein 6 [K22804]
* spidr (140356583): DNA repair-scaffolding protein [K22806]
* nsmce1 (140377165): non-structural maintenance of chromosomes element 1 [K22817; EC 2.3.2.27]
* ndnl2 (140362500): non-structural maintenance of chromosomes element 3 [K22823]
* nsmce4a (140351028): non-structural maintenance of chromosomes element 4 [K22825]
* zswim7 (140361037): zinc finger SWIM domain-containing protein 7 [K25770]
